Organism: Cenchrus purpureus
Source: MapMan bin assignment (PLAZA 5.0)

CcmABC complex (4):
GWHGAORA063230, GWHGAORA021283, GWHGAORA021150, GWHGAORA063215

Heme chaperone (2):
GWHGAORA012317, GWHGAORA052934

Apocytochrome-heme assembly complex (1):
GWHGAORA016181

MapMan bin: Cellular respiration > oxidative phosphorylation > cytochrome c > CCM cytochrome c maturation system (system I)
Identifier: 2.4.4.2
Parent bin: Cellular respiration > oxidative phosphorylation > cytochrome c
Child terms with annotated genes: Cellular respiration > oxidative phosphorylation > cytochrome c > CCM cytochrome c maturation system (system I) > CcmABC complex (4); Cellular respiration > oxidative phosphorylation > cytochrome c > CCM cytochrome c maturation system (system I) > heme chaperone (CcmE) (2); Cellular respiration > oxidative phosphorylation > cytochrome c > CCM cytochrome c maturation system (system I) > apocytochrome-heme assembly complex (1)
